Glycolysis / Gluconeogenesis - Saccharopolyspora sp. ASAGF58
KEGG pathway sacg00010
Organism: Saccharopolyspora sp. ASAGF58 (Prokaryotes > Bacteria > Actinomycetota > Saccharopolyspora)
Projected from a reference pathway through KEGG orthologs, so not all of it need apply to this organism.
Class: Metabolism > Carbohydrate metabolism

Glycolysis is the process of converting glucose into pyruvate and generating small amounts of ATP (energy) and NADH (reducing power). It is a central pathway that produces important precursor metabolites: six-carbon compounds of glucose-6P and fructose-6P and three-carbon compounds of glycerone-P, glyceraldehyde-3P, glycerate-3P, phosphoenolpyruvate, and pyruvate. Acetyl-CoA, another important precursor metabolite, is produced by oxidative decarboxylation of pyruvate. When the enzyme genes of this pathway are examined in completely sequenced genomes, the reaction steps of three-carbon compounds from glycerone-P to pyruvate form a conserved core module, which is found in almost all organisms and which sometimes contains operon structures in bacterial genomes. Gluconeogenesis is a synthesis pathway of glucose from noncarbohydrate precursors. It is essentially a reversal of glycolysis with minor variations of alternative paths.

## Glycolysis (Embden-Meyerhof pathway), glucose => pyruvate (module M00001, complete in this genome)
1. alpha-D-Glucose => alpha-D-Glucose 6-phosphate. ATP + alpha-D-Glucose <=> ADP + alpha-D-Glucose 6-phosphate (R01786, EC 2.7.1.2). Catalysed by glucokinase: FDZ84_10750, FDZ84_20900. Alternatively: Polyphosphate + alpha-D-Glucose <=> Polyphosphate + alpha-D-Glucose 6-phosphate (R02189, EC 2.7.1.63). Catalysed by polyphosphate glucokinase: FDZ84_21380.
2. alpha-D-Glucose 6-phosphate <=> D-Fructose 6-phosphate (R13199, EC 5.3.1.9). Catalysed by glucose-6-phosphate isomerase: FDZ84_02335.
3. D-Fructose 6-phosphate => D-Fructose 1,6-bisphosphate. ATP + D-Fructose 6-phosphate <=> ADP + D-Fructose 1,6-bisphosphate (R00756, EC 2.7.1.11). Catalysed by ATP-dependent phosphofructokinase / diphosphate-dependent phosphofructokinase: FDZ84_20925.
4. D-Fructose 1,6-bisphosphate <=> Glycerone phosphate + D-Glyceraldehyde 3-phosphate (R01068, EC 4.1.2.13). Catalysed by fructose-bisphosphate aldolase, class II: fbaA (FDZ84_10735).
5. Glycerone phosphate <=> D-Glyceraldehyde 3-phosphate. D-Glyceraldehyde 3-phosphate <=> Glycerone phosphate (R01015, EC 5.3.1.1). Catalysed by triosephosphate isomerase (TIM): FDZ84_02390.
6. D-Glyceraldehyde 3-phosphate <=> 3-Phospho-D-glyceroyl phosphate. D-Glyceraldehyde 3-phosphate + Orthophosphate + NAD+ <=> 3-Phospho-D-glyceroyl phosphate + NADH + H+ (R01061, EC 1.2.1.12). Catalysed by glyceraldehyde 3-phosphate dehydrogenase (phosphorylating): gap (FDZ84_02400).
7. 3-Phospho-D-glyceroyl phosphate <=> 3-Phospho-D-glycerate. ATP + 3-Phospho-D-glycerate <=> ADP + 3-Phospho-D-glyceroyl phosphate (R01512, EC 2.7.2.3). Catalysed by phosphoglycerate kinase: FDZ84_02395.
8. 3-Phospho-D-glycerate <=> 2-Phospho-D-glycerate. 2-Phospho-D-glycerate <=> 3-Phospho-D-glycerate (R01518, EC 5.4.2.11). Catalysed by 2,3-bisphosphoglycerate-dependent phosphoglycerate mutase: FDZ84_09650; 2,3-bisphosphoglycerate-dependent phosphoglycerate mutase: FDZ84_36380.
9. 2-Phospho-D-glycerate <=> Phosphoenolpyruvate. 2-Phospho-D-glycerate <=> Phosphoenolpyruvate + H2O (R00658, EC 4.2.1.11). Catalysed by enolase 1/2/3: FDZ84_15770.
10. Phosphoenolpyruvate => Pyruvate. ATP + Pyruvate <=> ADP + Phosphoenolpyruvate (R00200, EC 2.7.1.40). Catalysed by pyruvate kinase: pyk (FDZ84_03805).

## Gluconeogenesis, oxaloacetate => fructose-6P (module M00003, complete in this genome)
1. Oxaloacetate => Phosphoenolpyruvate. GTP + Oxaloacetate <=> GDP + Phosphoenolpyruvate + CO2 (R00431, EC 4.1.1.32). Catalysed by phosphoenolpyruvate carboxykinase (GTP): FDZ84_11400, FDZ84_22090. Alternatively: ITP + Oxaloacetate <=> IDP + Phosphoenolpyruvate + CO2 (R00726, EC 4.1.1.32). Catalysed by phosphoenolpyruvate carboxykinase (GTP): FDZ84_11400, FDZ84_22090.
2. Phosphoenolpyruvate <=> 2-Phospho-D-glycerate. Reaction R00658 (FDZ84_15770), as in step 9 of module M00001.
3. 2-Phospho-D-glycerate <=> 3-Phospho-D-glycerate. Reaction R01518 (FDZ84_09650, FDZ84_36380), as in step 8 of module M00001.
4. 3-Phospho-D-glycerate <=> 3-Phospho-D-glyceroyl phosphate. Reaction R01512 (FDZ84_02395), as in step 7 of module M00001.
5. 3-Phospho-D-glyceroyl phosphate <=> D-Glyceraldehyde 3-phosphate. Reaction R01061 (gap), as in step 6 of module M00001.
6. D-Glyceraldehyde 3-phosphate <=> Glycerone phosphate. Reaction R01015 (FDZ84_02390), as in step 5 of module M00001.
7. Glycerone phosphate + D-Glyceraldehyde 3-phosphate <=> D-Fructose 1,6-bisphosphate. Reaction R01068 (fbaA), as in step 4 of module M00001.
8. D-Fructose 1,6-bisphosphate => D-Fructose 6-phosphate. D-Fructose 1,6-bisphosphate + H2O <=> D-Fructose 6-phosphate + Orthophosphate (R00762, EC 3.1.3.11). Catalysed by fructose-1,6-bisphosphatase II: glpX (FDZ84_16540).

## Pyruvate oxidation, pyruvate => acetyl-CoA (module M00307, complete in this genome)
1. Pyruvate + Thiamin diphosphate => 2-(alpha-Hydroxyethyl)thiamine diphosphate. Pyruvate + Thiamin diphosphate <=> 2-(alpha-Hydroxyethyl)thiamine diphosphate + CO2 (R00014, EC 1.2.4.1). Catalysed by pyruvate dehydrogenase E1 component subunit alpha: pdhA (FDZ84_03665), pdhA (FDZ84_34330); pyruvate dehydrogenase E1 component subunit beta: FDZ84_03660, FDZ84_34335; pyruvate dehydrogenase E1 component: aceE (FDZ84_19830).
2. 2-(alpha-Hydroxyethyl)thiamine diphosphate + Enzyme N6-(lipoyl)lysine <=> [Dihydrolipoyllysine-residue acetyltransferase] S-acetyldihydrolipoyllysine + Thiamin diphosphate (R03270, EC 1.2.4.1). Catalysed by pyruvate dehydrogenase E1 component subunit alpha: pdhA; pyruvate dehydrogenase E1 component subunit beta: FDZ84_03660, FDZ84_34335; pyruvate dehydrogenase E1 component: aceE.
3. [Dihydrolipoyllysine-residue acetyltransferase] S-acetyldihydrolipoyllysine <=> Acetyl-CoA + Enzyme N6-(dihydrolipoyl)lysine. Acetyl-CoA + Enzyme N6-(dihydrolipoyl)lysine <=> CoA + [Dihydrolipoyllysine-residue acetyltransferase] S-acetyldihydrolipoyllysine (R02569, EC 2.3.1.12). Catalysed by pyruvate dehydrogenase E2 component (dihydrolipoyllysine-residue acetyltransferase): FDZ84_01805, FDZ84_03655, sucB (FDZ84_20705), FDZ84_34340.
Alternative to steps 1-3: Pyruvate => Acetyl-CoA. Pyruvate + CoA + NAD+ <=> Acetyl-CoA + CO2 + NADH + H+ (R00209, EC 1.2.1.104). Catalysed by pyruvate dehydrogenase E1 component subunit alpha: pdhA; pyruvate dehydrogenase E1 component subunit beta: FDZ84_03660, FDZ84_34335; pyruvate dehydrogenase E1 component: aceE; dihydrolipoyl dehydrogenase: lpdA (FDZ84_01810), lpdA (FDZ84_03670), lpdA (FDZ84_20710); pyruvate dehydrogenase E2 component (dihydrolipoyllysine-residue acetyltransferase): FDZ84_01805, FDZ84_03655, sucB, FDZ84_34340. Alternatively: 2 Reduced ferredoxin + Acetyl-CoA + CO2 + 2 H+ <=> 2 Oxidized ferredoxin + Pyruvate + CoA (R01196, EC 1.2.7.11). Catalysed by 2-oxoglutarate/2-oxoacid ferredoxin oxidoreductase subunit alpha: FDZ84_36350; 2-oxoglutarate/2-oxoacid ferredoxin oxidoreductase subunit beta: FDZ84_36345.
4. Enzyme N6-(dihydrolipoyl)lysine <=> Enzyme N6-(lipoyl)lysine. Enzyme N6-(dihydrolipoyl)lysine + NAD+ <=> Enzyme N6-(lipoyl)lysine + NADH + H+ (R07618, EC 1.8.1.4). Catalysed by dihydrolipoyl dehydrogenase: lpdA.

## Further reactions
alpha-D-Glucose <=> beta-D-Glucose (R01602, EC 5.1.3.3). Catalysed by aldose 1-epimerase: FDZ84_14895, FDZ84_36215.
beta-D-Glucose => beta-D-Glucose 6-phosphate. ATP + beta-D-Glucose <=> ADP + beta-D-Glucose 6-phosphate (R01600, EC 2.7.1.2). Catalysed by glucokinase: FDZ84_10750, FDZ84_20900.
beta-D-Glucose => beta-D-Glucose 6-phosphate. Polyphosphate + beta-D-Glucose <=> Polyphosphate + beta-D-Glucose 6-phosphate (R02187, EC 2.7.1.63). Catalysed by polyphosphate glucokinase: FDZ84_21380.
alpha-D-Glucose 6-phosphate <=> beta-D-Glucose 6-phosphate (R02739, EC 5.3.1.9). Catalysed by glucose-6-phosphate isomerase: FDZ84_02335.
alpha-D-Glucose 6-phosphate <=> beta-D-Fructose 6-phosphate (R02740, EC 5.3.1.9). Catalysed by glucose-6-phosphate isomerase: FDZ84_02335.
D-Fructose 6-phosphate <=> D-Fructose 1,6-bisphosphate. Diphosphate + D-Fructose 6-phosphate <=> Orthophosphate + D-Fructose 1,6-bisphosphate (R00764, EC 2.7.1.90). Catalysed by ATP-dependent phosphofructokinase / diphosphate-dependent phosphofructokinase: FDZ84_20925.
Pyruvate <=> Phosphoenolpyruvate. ATP + Pyruvate + H2O <=> AMP + Phosphoenolpyruvate + Orthophosphate (R00199, EC 2.7.9.2). Catalysed by pyruvate, water dikinase: ppsA (FDZ84_34300).
Acetate => Acetyl-CoA. ATP + Acetate + CoA <=> AMP + Diphosphate + Acetyl-CoA (R00235, EC 6.2.1.1). Catalysed by acetyl-CoA synthetase: acs (FDZ84_13560), FDZ84_24155, FDZ84_32585, FDZ84_33650, acsA (FDZ84_34325), acs (FDZ84_34775).
Acetaldehyde <=> Acetate. Acetaldehyde + NAD+ + H2O <=> Acetate + NADH + H+ (R00710, EC 1.2.1.3). Catalysed by aldehyde dehydrogenase (NAD+): FDZ84_07810, FDZ84_22390, FDZ84_24010, FDZ84_27930.
Acetaldehyde <=> Acetate. Acetaldehyde + NADP+ + H2O <=> Acetate + NADPH + H+ (R00711, EC 1.2.1.-). Catalysed by aldehyde dehydrogenase: FDZ84_34785.
Ethanol <=> Acetaldehyde. Ethanol + NADP+ <=> Acetaldehyde + NADPH + H+ (R00746, EC 1.1.1.2). Catalysed by alcohol dehydrogenase (NADP+): FDZ84_25340.
D-Glucose => alpha-D-Glucose 6-phosphate. Protein N(pi)-phospho-L-histidine + D-Glucose <=> Protein histidine + alpha-D-Glucose 6-phosphate (R02738, EC 2.7.1.199). Catalysed by sugar PTS system EIIA component: FDZ84_02820.
Salicin => Salicin 6-phosphate. Protein N(pi)-phospho-L-histidine + Salicin <=> Protein histidine + Salicin 6-phosphate (R04394, EC 2.7.1.-). Catalysed by sugar PTS system EIIA component: FDZ84_02820.
Arbutin => Arbutin 6-phosphate. Protein N(pi)-phospho-L-histidine + Arbutin <=> Protein histidine + Arbutin 6-phosphate (R05132, EC 2.7.1.-). Catalysed by sugar PTS system EIIA component: FDZ84_02820.
Ethanol <=> Acetaldehyde. Ethanol + 2 Ferricytochrome c <=> 2 Ferrocytochrome c + Acetaldehyde + 2 H+ (R05198, EC 1.1.2.8). Catalysed by alcohol dehydrogenase (cytochrome c): FDZ84_00605.

## Compounds on the reference map, across all species
Pyruvate; Acetyl-CoA; D-Glucose; Acetate; Oxaloacetate; Thiamin diphosphate; Phosphoenolpyruvate; Acetaldehyde; D-Fructose 6-phosphate; D-Glucose 1-phosphate; Glycerone phosphate; D-Glyceraldehyde 3-phosphate; (S)-Lactate; 3-Phospho-D-glycerate; beta-D-Glucose; 3-Phospho-D-glyceroyl phosphate; alpha-D-Glucose; D-Fructose 1,6-bisphosphate; Ethanol; 2-Phospho-D-glycerate; alpha-D-Glucose 6-phosphate; 2,3-Bisphospho-D-glycerate; beta-D-Glucose 6-phosphate; Salicin; 2-(alpha-Hydroxyethyl)thiamine diphosphate; Arbutin; Arbutin 6-phosphate; Salicin 6-phosphate; Enzyme N6-(lipoyl)lysine; Enzyme N6-(dihydrolipoyl)lysine; [Dihydrolipoyllysine-residue acetyltransferase] S-acetyldihydrolipoyllysine

## Modules complete in this genome
Glycolysis, core module involving three-carbon compounds (M00002)
Gluconeogenesis, oxaloacetate => fructose-6P (M00003)
Glycolysis (Embden-Meyerhof pathway), glucose => pyruvate (M00001)
Pyruvate oxidation, pyruvate => acetyl-CoA (M00307)

## Related pathways
Citrate cycle (TCA cycle); Pentose phosphate pathway; Starch and sucrose metabolism; Pyruvate metabolism; Propanoate metabolism
